L-lysine degradation via saccharopine pathway in Bremerella cremea

Class: Amino-acid degradation. Proteins placed by automatic annotation (unreviewed entries).

Sub-pathway: glutaryl-CoA from L-lysine
Step 6 of 6: dihydrolipoyllysine-residue succinyltransferase (EC 2.3.1.61). Genes: DTL42_02395 (A0A368KWM9)
  N(6)-[(R)-dihydrolipoyl]-L-lysyl-[protein] + succinyl-CoA = N(6)-[(R)-S(8)-succinyldihydrolipoyl]-L-lysyl-[protein] + CoA [RHEA:15213]
